# Amino acid metabolism > biosynthesis > aspartate family

Organism: Salvia bowleyana
Source: MapMan bin assignment (PLAZA 5.0)

Amino acid metabolism > biosynthesis > aspartate family > asparagine (8):
- SalBow1G2786
- SalBow1G1427
- SalBow6G5879
- SalBow5G0843
- SalBow2G2063
- SalBow7G2564
- SalBow5G0560
- SalBow6G1637

Amino acid metabolism > biosynthesis > aspartate family > aspartate-derived amino acids (30):
SalBow8G1926, SalBow4G0978, SalBow7G0905, SalBow3G0435, SalBow7G2902, SalBow4G1427, SalBow6G3674, SalBow4G1685, SalBow2G1785, SalBow1G3742, SalBow7G2820, SalBow3G3146, SalBow3G2307, SalBow7G2893, SalBow1G1981, SalBow7G3691, SalBow2G3369, SalBow3G0277, SalBow6G6680, SalBow2G1535, SalBow7G0230, SalBow8G4021, SalBow7G2723, SalBow2G2364, SalBow2G1125,
SalBow2G3345, SalBow3G2544, SalBow3G1540, SalBow1G7856, SalBow3G2333

Identifier: 4.1.2
Parent bin: Amino acid metabolism > biosynthesis
Child terms with annotated genes: Amino acid metabolism > biosynthesis > aspartate family > asparagine (8); Amino acid metabolism > biosynthesis > aspartate family > aspartate-derived amino acids (30)
